GDP-L-fucose biosynthesis via de novo pathway in Leptospira kemamanensis

Class: Nucleotide-sugar biosynthesis. Proteins placed by automatic annotation (unreviewed entries).

Sub-pathway: GDP-L-fucose from GDP-alpha-D-mannose
Step 2 of 2: GDP-L-fucose synthase (EC 1.1.1.271). Genes: fcl (EHQ59_17625, A0A4R9JP27)
  GDP-beta-L-fucose + NADP(+) = GDP-4-dehydro-alpha-D-rhamnose + NADPH + H(+) [RHEA:18885]
